Glyoxylate and dicarboxylate metabolism in unclassified Prevotellaceae (metagenomic species pangenome msp_0300)
Subsystem of Gut microbiome atlas model msp_0300, a genome-scale metabolic model of unclassified Prevotellaceae (metagenomic species pangenome msp_0300). It holds 7 reactions.
The model file names no subsystems; reactions are grouped by the subsystem or pathway that their identifiers have in BiGG, VMH, KEGG or MetaCyc, so a group may be only a fragment of its pathway.

1. 4-Hydroxy-2-oxoglutarate glyoxylate-lyase (rxn00328), EC 4.1.3.16, 4.1.1.3, 4.1.2.14
   4-Hydroxy-2-oxoglutarate → Pyruvate + Glyoxalate  (cytosol)

2. Glycolate:NAD+ oxidoreductase (rxn00512), EC 1.1.1.26, 1.1.1.29
   NADH + Glyoxalate + H+ → NAD + Glycolate  (cytosol)

3. (S)-2-Hydroxy-acid:oxygen 2-oxidoreductase (rxn00333), EC 1.1.3.15
   O2 + Glycolate → H2O2 + Glyoxalate  (cytosol)

4. Formate:NAD+ oxidoreductase (rxn00371), EC 1.2.1.2
   NAD + Formate → NADH + CO2  (cytosol)

5. glycine synthase (rxn00908), EC 2.1.2.10
   NAD + Glycine + Tetrahydrofolate ⇌ NADH + CO2 + NH3 + 5-10-Methylenetetrahydrofolate  (cytosol)

6. glycolaldehyde:NAD+ oxidoreductase (rxn00979), EC 1.2.1.21
   H2O + NAD + Glycolaldehyde → NADH + 2 H+ + Glycolate  (cytosol)

7. 2-Phosphoglycolate phosphohydrolase (rxn00980), EC 3.1.3.18
   H2O + 2-Phosphoglycolate → Phosphate + H+ + Glycolate  (cytosol)